# Glycine, serine and threonine metabolism - Theobroma cacao (cacao)
KEGG pathway tcc00260
Organism: Theobroma cacao (cacao) (Eukaryotes > Plants > Eudicots > Mallow family)
Projected from a reference pathway through KEGG orthologs, so not all of it need apply to this organism.
Class: Metabolism > Amino acid metabolism

Serine is derived from 3-phospho-D-glycerate, an intermediate of glycolysis, and glycine is derived from serine. Threonine is an essential amino acid, which animals cannot synthesize. In bacteria and plants, threonine is derived from aspartate.

Threonine biosynthesis, aspartate => homoserine => threonine (module M00018, complete in this genome)
Step 1: L-Aspartate => 4-Phospho-L-aspartate. ATP + L-Aspartate <=> ADP + 4-Phospho-L-aspartate (R00480, EC 2.7.2.4). Catalysed by aspartate kinase: CARAB-AK-LYS (18601121), AK-LYS1 (18608852); bifunctional aspartokinase / homoserine dehydrogenase 1: LOC18592903 (18592903).
Step 2: 4-Phospho-L-aspartate => L-Aspartate 4-semialdehyde. L-Aspartate 4-semialdehyde + Orthophosphate + NADP+ <=> 4-Phospho-L-aspartate + NADPH + H+ (R02291, EC 1.2.1.11). Catalysed by aspartate-semialdehyde dehydrogenase: 18610051.
Step 3: L-Aspartate 4-semialdehyde <=> L-Homoserine. L-Homoserine + NAD+ <=> L-Aspartate 4-semialdehyde + NADH + H+ (R01773, EC 1.1.1.3). Catalysed by bifunctional aspartokinase / homoserine dehydrogenase 1: LOC18592903. Alternatively: L-Homoserine + NADP+ <=> L-Aspartate 4-semialdehyde + NADPH + H+ (R01775, EC 1.1.1.3). Catalysed by bifunctional aspartokinase / homoserine dehydrogenase 1: LOC18592903.
Step 4: L-Homoserine => O-Phospho-L-homoserine. ATP + L-Homoserine <=> ADP + O-Phospho-L-homoserine (R01771, EC 2.7.1.39). Catalysed by homoserine kinase: HSK (18608368).
Step 5: O-Phospho-L-homoserine => L-Threonine. O-Phospho-L-homoserine + H2O <=> L-Threonine + Orthophosphate (R01466, EC 4.2.3.1). Catalysed by threonine synthase: MTO2 (18588333), 18596187.

Serine biosynthesis, glycerate-3P => serine (module M00020, complete in this genome)
Step 1: 3-Phospho-D-glycerate <=> 3-Phosphonooxypyruvate. 3-Phospho-D-glycerate + NAD+ <=> 3-Phosphonooxypyruvate + NADH + H+ (R01513, EC 1.1.1.95). Catalysed by D-3-phosphoglycerate dehydrogenase / 2-oxoglutarate reductase: 18595195, 18607999.
Step 2: 3-Phosphonooxypyruvate <=> O-Phospho-L-serine. O-Phospho-L-serine + 2-Oxoglutarate <=> 3-Phosphonooxypyruvate + L-Glutamate (R04173, EC 2.6.1.52). Catalysed by phosphoserine aminotransferase: 18610661.
Step 3: O-Phospho-L-serine => L-Serine. O-Phospho-L-serine + H2O <=> L-Serine + Orthophosphate (R00582, EC 3.1.3.3). Catalysed by phosphoserine phosphatase: PSP (18604836).

Betaine biosynthesis, choline => betaine (module M00555, complete in this genome)
Step 1: Choline => Betaine aldehyde. Choline + Oxygen + 2 Reduced ferredoxin + 2 H+ <=> Betaine aldehyde + 2 H2O + 2 Oxidized ferredoxin (R07409, EC 1.14.15.7). Catalysed by choline monooxygenase: 18602728.
Step 2: Betaine aldehyde => Betaine. Betaine aldehyde + NAD+ + H2O <=> Betaine + NADH + 2 H+ (R02565, EC 1.2.1.8). Catalysed by betaine-aldehyde dehydrogenase: 18603822; aldehyde dehydrogenase family 7 member A1: ALDH7B4 (18596241). Alternatively: Betaine aldehyde + NADP+ + H2O <=> Betaine + NADPH + 2 H+ (R02566, EC 1.2.1.8). Catalysed by betaine-aldehyde dehydrogenase: 18603822; aldehyde dehydrogenase family 7 member A1: ALDH7B4.

Glycine cleavage system (module M00621, complete in this genome)
Step 1: Glycine + Lipoylprotein <=> [Protein]-S8-aminomethyldihydrolipoyllysine + CO2 (R03425, EC 1.4.4.2). Catalysed by glycine cleavage system P protein (glycine dehydrogenase): 18588058.
Step 2: [Protein]-S8-aminomethyldihydrolipoyllysine + Tetrahydrofolate <=> Dihydrolipoylprotein + 5,10-Methylenetetrahydrofolate + Ammonia (R04125, EC 2.1.2.10). Catalysed by glycine cleavage system T protein (aminomethyltransferase): LOC18597179 (18597179).
Step 3: Dihydrolipoylprotein => Lipoylprotein. Dihydrolipoylprotein + NAD+ <=> Lipoylprotein + NADH + H+ (R03815, EC 1.8.1.4). Catalysed by dihydrolipoyl dehydrogenase: LPD1 (18603617), 18603721.
Step 4: From the substrate of step 2: Glycine + Tetrahydrofolate => Ammonia + 5,10-Methylenetetrahydrofolate. Glycine + Tetrahydrofolate + NAD+ <=> 5,10-Methylenetetrahydrofolate + Ammonia + CO2 + NADH + H+ (R01221, EC 1.4.1.27). Catalysed by glycine cleavage system P protein (glycine dehydrogenase): 18588058; dihydrolipoyl dehydrogenase: LPD1, 18603721; glycine cleavage system T protein (aminomethyltransferase): LOC18597179; glycine cleavage system H protein: 18606077, 18607058.

Betaine degradation, bacteria, betaine => pyruvate (module M00975, partly present)
Step 1: Betaine => N,N-Dimethylglycine. Reaction R13016. No gene is listed for this step.
Step 2: N,N-Dimethylglycine => Sarcosine. Reaction R01564 or R01565 or R13028. No gene is listed for this step.
Step 3: Sarcosine => Glycine. Sarcosine + H2O + Oxygen <=> Glycine + Formaldehyde + Hydrogen peroxide (R00610, EC 1.5.3.1). Catalysed by sarcosine oxidase / L-pipecolate oxidase: LOC18587639 (18587639).
Step 4: Glycine <=> L-Serine. 5,10-Methylenetetrahydrofolate + Glycine + H2O <=> Tetrahydrofolate + L-Serine (R00945, EC 2.1.2.1). Catalysed by glycine hydroxymethyltransferase: SHM3 (18588037), 18591852, 18592240, SHM4 (18602644), 18607820, SHM1 (18611409).
Step 5: L-Serine => Pyruvate. L-Serine <=> Pyruvate + Ammonia (R00220, EC 4.3.1.19). Catalysed by threonine dehydratase: OMR1 (18598113).

Further reactions
L-Threonine <=> Glycine. L-Threonine <=> Glycine + Acetaldehyde (R00751, EC 4.1.2.48). Catalysed by threonine aldolase: 18600075.
Aminoacetone => Methylglyoxal. Aminoacetone + H2O + Oxygen <=> Methylglyoxal + Ammonia + Hydrogen peroxide (R02529, EC 1.4.3.21). Catalysed by primary-amine oxidase: LOC18602967 (18602967), LOC18602968 (18602968), LOC18602973 (18602973), LOC18602974 (18602974), LOC18603984 (18603984), LOC18606349 (18606349), LOC18606350 (18606350), LOC18609545 (18609545).
Glycine <=> Glyoxylate. Glycine + 2-Oxoglutarate <=> Glyoxylate + L-Glutamate (R00372, EC 2.6.1.4, 2.6.1.44). Catalysed by alanine-glyoxylate transaminase / (R)-3-amino-2-methylpropionate-pyruvate transaminase: 18602267, AGT2 (18611649); alanine-glyoxylate transaminase / serine-glyoxylate transaminase / serine-pyruvate transaminase: AGT (18589941); glutamate--glyoxylate aminotransferase: AOAT2 (18609536).
Glycine <=> L-Allothreonine. L-Allothreonine <=> Glycine + Acetaldehyde (R06171, EC 4.1.2.48). Catalysed by threonine aldolase: 18600075.
L-Threonine => 2-Oxobutanoate. L-Threonine <=> 2-Oxobutanoate + Ammonia (R00996, EC 4.3.1.19). Catalysed by threonine dehydratase: OMR1.
L-Serine <=> Hydroxypyruvate. L-Serine + Pyruvate <=> Hydroxypyruvate + L-Alanine (R00585, EC 2.6.1.51). Catalysed by alanine-glyoxylate transaminase / serine-glyoxylate transaminase / serine-pyruvate transaminase: AGT.
L-Serine <=> Glycine. L-Serine + Glyoxylate <=> Hydroxypyruvate + Glycine (R00588, EC 2.6.1.45). Catalysed by alanine-glyoxylate transaminase / serine-glyoxylate transaminase / serine-pyruvate transaminase: AGT.
L-Serine <=> D-Serine (R00589, EC 5.1.1.18). Catalysed by serine racemase: SR (18606504).
L-Serine => L-Tryptophan. L-Serine + Indoleglycerol phosphate <=> L-Tryptophan + D-Glyceraldehyde 3-phosphate + H2O (R02722, EC 4.2.1.20). Catalysed by tryptophan synthase alpha chain: 18613241; tryptophan synthase beta chain: 18593590, 18597108; tryptophan synthase beta chain: TSBTYPE2 (18602150).
D-Glycerate <=> Hydroxypyruvate. D-Glycerate + NAD+ <=> Hydroxypyruvate + NADH + H+ (R01388, EC 1.1.1.29, 1.1.1.81). Catalysed by glycerate dehydrogenase: HPR (18607536); glyoxylate/hydroxypyruvate reductase: 18595944, 18606414, 18614255, 18614256, 18614257.
D-Glycerate <=> Hydroxypyruvate. D-Glycerate + NADP+ <=> Hydroxypyruvate + NADPH + H+ (R01392, EC 1.1.1.79, 1.1.1.81). Catalysed by glyoxylate/hydroxypyruvate reductase: 18595944, 18606414, 18614255, 18614256, 18614257.
D-Glycerate => 3-Phospho-D-glycerate. ATP + D-Glycerate <=> ADP + 3-Phospho-D-glycerate (R01514, EC 2.7.1.31). Catalysed by D-glycerate 3-kinase: LOC18595852 (18595852).
2-Phospho-D-glycerate <=> 3-Phospho-D-glycerate (R01518, EC 5.4.2.11, 5.4.2.12). Catalysed by 2,3-bisphosphoglycerate-dependent phosphoglycerate mutase: 18592195; 2,3-bisphosphoglycerate-independent phosphoglycerate mutase: 18602404; 2,3-bisphosphoglycerate-dependent phosphoglycerate mutase: 108661876, 18611087.

Compounds on the reference map, across all species
CO2; Ammonia; Pyruvate; Glycine; Glyoxylate; L-Aspartate; L-Serine; L-Tryptophan; L-Cysteine; Tetrahydrofolate; 2-Oxobutanoate; Choline; 5,10-Methylenetetrahydrofolate; Hydroxypyruvate; L-Threonine; 3-Phospho-D-glycerate; Sarcosine; D-Glycerate; L-Homoserine; Creatine; 5-Aminolevulinate; L-Aspartate 4-semialdehyde; Methylglyoxal; Betaine aldehyde; Guanidinoacetate; 2-Phospho-D-glycerate; Betaine; D-Serine; 1,3-Diaminopropane; O-Phospho-L-serine; N,N-Dimethylglycine; O-Phospho-L-homoserine; [Protein]-S8-aminomethyldihydrolipoyllysine; Aminoacetone; Lipoylprotein; L-Cystathionine; Phosphatidylserine; Dihydrolipoylprotein; 4-Phospho-L-aspartate; (R)-1-Aminopropan-2-ol; 3-Phosphonooxypyruvate; L-2,4-Diaminobutanoate; L-2-Amino-3-oxobutanoic acid; L-Allothreonine; Ectoine; N(gamma)-Acetyldiaminobutyrate; 5-Hydroxyectoine; N(alpha)-Acetyl-L-2,4-diaminobutyrate

Modules complete in this genome
Serine biosynthesis, glycerate-3P => serine (M00020)
Threonine biosynthesis, aspartate => homoserine => threonine (M00018)
Betaine biosynthesis, choline => betaine (M00555)
Glycine cleavage system (M00621)

Related pathways
Glycolysis / Gluconeogenesis; Citrate cycle (TCA cycle); Purine metabolism; Alanine, aspartate and glutamate metabolism; Cysteine and methionine metabolism; Valine, leucine and isoleucine biosynthesis; Lysine biosynthesis; Arginine and proline metabolism; Cyanoamino acid metabolism; D-Amino acid metabolism; Glycerophospholipid metabolism; Sphingolipid metabolism; Pyruvate metabolism; Glyoxylate and dicarboxylate metabolism; Propanoate metabolism; Porphyrin metabolism; Sulfur metabolism
